Organism: Capsicum annuum
Source: MapMan bin assignment (PLAZA 5.0)

Genes assigned to this bin (2):
- CAN.G541.16
- CAN.G855.22

MapMan bin: Cell wall organisation > hemicellulose > xylan > modification and degradation > glucuronoxylan 4-O-methyltransferase
Identifier: 21.2.2.2.3
Parent bin: Cell wall organisation > hemicellulose > xylan > modification and degradation
